L-glutamate biosynthesis via GLT pathway in Talaromyces stipitatus ATCC 10500

Class: Amino-acid biosynthesis. Proteins placed by automatic annotation (unreviewed entries).

Sub-pathway: L-glutamate from 2-oxoglutarate and L-glutamine (NAD(+) route)
Step 1 of 1: glutamate synthase (NADH) (EC 1.4.1.14). Genes: TSTA_043900 (B8MKS1)
  2 L-glutamate + NAD(+) = L-glutamine + 2-oxoglutarate + NADH + H(+) [RHEA:13753]
